Glutathione metabolism in Phaeodactylibacter xiamenensis

Class: Sulfur metabolism. Proteins placed by automatic annotation (unreviewed entries).

Member: gamma-glutamyltransferase (EC 2.3.2.2); glutathione gamma-glutamate hydrolase (EC 3.4.19.13). Genes: IX84_17755 (A0A098S4H0)
  an N-terminal (5-L-glutamyl)-[peptide] + an alpha-amino acid = 5-L-glutamyl amino acid + an N-terminal L-alpha-aminoacyl-[peptide] [RHEA:23904]
  an S-substituted glutathione + H2O = an S-substituted L-cysteinylglycine + L-glutamate [RHEA:59468]
  glutathione + H2O = L-cysteinylglycine + L-glutamate [RHEA:28807]
